Regulon: Pavir.4NG022400 targets (part 2 of 8)
Species: Panicum virgatum
Database: PlantRegMap

Genes with the motif in their promoter, continued:
Pavir.5NG591600, Pavir.2NG175400, Pavir.5NG623100, Pavir.1NG450000, Pavir.9KG632400, Pavir.1KG184300, Pavir.9NG502100, Pavir.5KG695900, Pavir.7NG424700, Pavir.4KG313000, Pavir.7KG278000, Pavir.3NG139000, Pavir.7NG120500, Pavir.J677200, Pavir.5NG345900, Pavir.4KG265700, Pavir.2NG570700, Pavir.9KG346100, Pavir.2KG178200, Pavir.2KG494200, Pavir.5NG643800, Pavir.9NG341000, Pavir.1NG348500, Pavir.5KG206900, Pavir.9NG735800,
Pavir.4NG275500, Pavir.1KG226000, Pavir.6KG405900, Pavir.5NG252000, Pavir.7NG037300, Pavir.3KG549800, Pavir.3NG294200, Pavir.J742800, Pavir.2NG353700, Pavir.5KG328100, Pavir.9KG546000, Pavir.J423200, Pavir.5NG346800, Pavir.2KG238600, Pavir.9NG269200, Pavir.4NG313900, Pavir.2NG313800, Pavir.3NG040500, Pavir.5KG104200, Pavir.6NG063900, Pavir.4NG281100, Pavir.J256700, Pavir.J082000, Pavir.J332700, Pavir.2KG415600,
Pavir.1NG287600, Pavir.5KG480300, Pavir.J452700, Pavir.2KG215500, Pavir.8NG107700, Pavir.3NG166800, Pavir.2NG421200, Pavir.4NG130100, Pavir.3KG159100, Pavir.6KG370400, Pavir.6NG306500, Pavir.3KG263200, Pavir.9KG418800, Pavir.2KG147700, Pavir.5NG086600, Pavir.2KG514800, Pavir.7NG108200, Pavir.9NG634700, Pavir.5NG140500, Pavir.J476400, Pavir.9NG180700, Pavir.J423400, Pavir.9NG851000, Pavir.9NG412600, Pavir.2KG147800,
Pavir.9KG042000, Pavir.1KG339300, Pavir.6KG148000, Pavir.5KG006000, Pavir.9KG250700, Pavir.2KG505200, Pavir.1NG176800, Pavir.6KG385500, Pavir.3KG487400, Pavir.6NG216400, Pavir.1NG124000, Pavir.2NG355000, Pavir.4NG298200, Pavir.4KG089700, Pavir.9NG427500, Pavir.4NG223700, Pavir.7KG328800, Pavir.9NG368500, Pavir.2KG274600, Pavir.7KG143500, Pavir.1NG110100, Pavir.2KG283900, Pavir.6KG262700, Pavir.5KG364000, Pavir.3KG129400,
Pavir.3KG501700, Pavir.2NG505900, Pavir.2NG213400, Pavir.5NG133700, Pavir.5NG184500, Pavir.2NG035100, Pavir.6NG334000, Pavir.9NG456100, Pavir.6KG379900, Pavir.9KG038800, Pavir.1KG550800, Pavir.2NG295200, Pavir.5KG476900, Pavir.4NG321600, Pavir.1NG521500, Pavir.9KG043200, Pavir.2KG227000, Pavir.6NG191300, Pavir.5KG760100, Pavir.4KG403300, Pavir.1NG427700, Pavir.6KG080800, Pavir.6KG285600, Pavir.5KG761200, Pavir.2KG465900,
Pavir.8KG293800, Pavir.1NG537300, Pavir.9KG006500, Pavir.7NG007200, Pavir.7NG323600, Pavir.7NG129500, Pavir.2NG000500, Pavir.7NG115700, Pavir.J649600, Pavir.5KG533700, Pavir.8NG275600, Pavir.2NG024700, Pavir.5KG026200, Pavir.5NG280400, Pavir.2NG318000, Pavir.9KG237400, Pavir.9KG126700, Pavir.8KG183400, Pavir.5NG262400, Pavir.7KG072000, Pavir.5NG164900, Pavir.5KG155200, Pavir.6KG096000, Pavir.6KG160600, Pavir.2KG412500,
Pavir.3KG128100, Pavir.5KG732500, Pavir.1NG013300, Pavir.1KG352800, Pavir.4KG224400, Pavir.9NG471100, Pavir.6NG139000, Pavir.5NG426900, Pavir.1NG472600, Pavir.7NG421300, Pavir.4KG300000, Pavir.1KG086000, Pavir.6KG270500, Pavir.2KG499700, Pavir.9KG642200, Pavir.2NG451300, Pavir.J556600, Pavir.1KG539600, Pavir.J736400, Pavir.1KG461500, Pavir.1NG075400, Pavir.2NG200000, Pavir.5NG154500, Pavir.9NG114000, Pavir.J625500,
Pavir.J146900, Pavir.1KG394100, Pavir.2KG259400, Pavir.7NG403400, Pavir.2NG343900, Pavir.1KG122300, Pavir.3KG195000, Pavir.3KG252100, Pavir.4KG389500, Pavir.J007600, Pavir.6KG369100, Pavir.9KG403600, Pavir.2NG474200, Pavir.8KG092900, Pavir.2KG261100, Pavir.2NG524500, Pavir.5KG257700, Pavir.5KG692700, Pavir.6KG344700, Pavir.5KG488000, Pavir.1NG145100, Pavir.3NG277700, Pavir.1NG240200, Pavir.5NG341900, Pavir.2NG547500,
Pavir.6KG403400, Pavir.2NG525400, Pavir.3KG049200, Pavir.9NG369700, Pavir.4KG284900, Pavir.1KG088000, Pavir.3NG265100, Pavir.4KG255700, Pavir.6KG078800, Pavir.7KG321300, Pavir.9KG322000, Pavir.7NG138700, Pavir.2NG038100, Pavir.4NG183200, Pavir.9NG159800, Pavir.1KG501100, Pavir.3NG129200, Pavir.9KG432000, Pavir.7NG180400, Pavir.8NG106300, Pavir.5NG346000, Pavir.4KG274800, Pavir.4KG021400, Pavir.9KG643000, Pavir.2NG099400,
Pavir.1KG275400, Pavir.1NG287500, Pavir.1KG227400, Pavir.9NG830900, Pavir.9KG509500, Pavir.1KG465400, Pavir.5KG333000, Pavir.7KG192300, Pavir.1NG235000, Pavir.7KG073600, Pavir.1KG097600, Pavir.9KG223700, Pavir.5KG128200, Pavir.8NG234100, Pavir.9KG210900, Pavir.2NG431600, Pavir.6NG232100, Pavir.J606000, Pavir.7NG352400, Pavir.1KG077300, Pavir.7NG055000, Pavir.4KG388600, Pavir.1NG294600, Pavir.9NG056500, Pavir.9NG255000,
Pavir.4KG316000, Pavir.9NG209100, Pavir.7KG325800, Pavir.9KG090800, Pavir.3NG040800, Pavir.6KG066300, Pavir.1NG470600, Pavir.3KG324400, Pavir.9NG626600, Pavir.8KG029200, Pavir.3KG335200, Pavir.2KG065800, Pavir.8NG113400, Pavir.1NG446800, Pavir.8NG080700, Pavir.4NG000300, Pavir.3KG129800, Pavir.5NG111000, Pavir.6KG404400, Pavir.4NG079500, Pavir.9NG323800, Pavir.5NG149300, Pavir.9NG152100, Pavir.5KG637500, Pavir.5KG077700,
Pavir.5KG558600, Pavir.4KG352800, Pavir.8NG301200, Pavir.1NG171000, Pavir.5NG325500, Pavir.J545600, Pavir.8NG014700, Pavir.2NG595000, Pavir.6KG252900, Pavir.5KG301100, Pavir.J119800, Pavir.2KG539900, Pavir.9NG181900, Pavir.8KG284000, Pavir.1NG175700, Pavir.8KG145400, Pavir.6NG312200, Pavir.5KG309400, Pavir.5NG626800, Pavir.8KG157600, Pavir.2NG566500, Pavir.5NG185700, Pavir.6KG126300, Pavir.4KG030200, Pavir.7KG157800,
Pavir.3KG137500, Pavir.5NG444100, Pavir.8KG291500, Pavir.3KG156100, Pavir.9NG115000, Pavir.8NG346500, Pavir.5KG409000, Pavir.9NG761700, Pavir.1KG294700, Pavir.1KG345300, Pavir.J726000, Pavir.2KG167200, Pavir.2KG172400, Pavir.5NG340900, Pavir.6KG270300, Pavir.9NG033600, Pavir.3KG542300, Pavir.J467500, Pavir.2KG061900, Pavir.3KG200000, Pavir.1NG241000, Pavir.7KG068200, Pavir.J473800, Pavir.7NG418900, Pavir.7NG333400,
Pavir.2NG001100, Pavir.3KG356100, Pavir.6NG207000, Pavir.2NG642500, Pavir.2NG385900, Pavir.7KG419200, Pavir.3KG194300, Pavir.4KG190200, Pavir.9NG109700, Pavir.7KG045100, Pavir.7KG223000, Pavir.8KG146600, Pavir.1NG009800, Pavir.9NG443500, Pavir.9KG158600, Pavir.6NG291200, Pavir.5KG457600, Pavir.5NG432300, Pavir.3KG231400, Pavir.6NG063600, Pavir.9KG189800, Pavir.4KG206600, Pavir.9KG366400, Pavir.3KG203100, Pavir.5KG715900,
Pavir.3NG058900, Pavir.5KG673200, Pavir.9KG302000, Pavir.3KG170900, Pavir.7NG162300, Pavir.2KG106000, Pavir.5KG327700, Pavir.9NG336500, Pavir.5NG393600, Pavir.5KG242100, Pavir.3NG022400, Pavir.9NG072400, Pavir.1NG241900, Pavir.1NG539600, Pavir.1NG334700, Pavir.6NG291100, Pavir.9KG210700, Pavir.5NG384000, Pavir.J647100, Pavir.9KG406100, Pavir.7KG199700, Pavir.8NG019200, Pavir.4KG041800, Pavir.9KG589200, Pavir.1KG356500,
Pavir.6KG368400, Pavir.7KG119300, Pavir.7NG331400, Pavir.J783500, Pavir.6KG230600, Pavir.5KG280100, Pavir.3KG199300, Pavir.5NG113400, Pavir.J142200, Pavir.3NG226500, Pavir.7NG079200, Pavir.5NG207400, Pavir.2NG614600, Pavir.1NG202600, Pavir.9KG059600, Pavir.7NG062900, Pavir.4NG039400, Pavir.9KG624300, Pavir.9KG622100, Pavir.4KG169800, Pavir.7NG385700, Pavir.J078600, Pavir.3KG553300, Pavir.3NG196700, Pavir.5KG216800,
Pavir.1KG417200, Pavir.1NG186700, Pavir.4KG170200, Pavir.4NG301500, Pavir.2NG498100, Pavir.1NG352300, Pavir.5NG141700, Pavir.5NG101000, Pavir.5KG139000, Pavir.9KG044300, Pavir.9NG294700, Pavir.3KG392600, Pavir.1NG361300, Pavir.J379900, Pavir.6NG114500, Pavir.8KG309000, Pavir.9KG334900, Pavir.8KG041500, Pavir.5KG452300, Pavir.9NG048300, Pavir.1NG156500, Pavir.8KG268300, Pavir.9NG719700, Pavir.9NG094900, Pavir.6KG148900,
Pavir.4NG236600, Pavir.5KG749300, Pavir.1KG394500, Pavir.9NG393500, Pavir.3NG185300, Pavir.1NG424400, Pavir.2KG267900, Pavir.8NG270200, Pavir.2NG119000, Pavir.6KG140200, Pavir.9NG534500, Pavir.9NG419700, Pavir.2KG514200, Pavir.2KG039500, Pavir.1NG425900, Pavir.J514200, Pavir.8NG302700, Pavir.3KG438600, Pavir.3KG521800, Pavir.5KG467400, Pavir.5NG100600, Pavir.J547100, Pavir.4KG369400, Pavir.5NG587800, Pavir.7KG033900,
Pavir.5KG464500, Pavir.5KG432800, Pavir.7NG060700, Pavir.J048800, Pavir.J057400, Pavir.2NG117800, Pavir.8NG118800, Pavir.1KG247500, Pavir.4NG114300, Pavir.2NG473400, Pavir.5KG162100, Pavir.1NG509700, Pavir.4NG219300, Pavir.J746400, Pavir.5KG480200, Pavir.2NG406900, Pavir.9NG115400, Pavir.6KG415700, Pavir.6NG106600, Pavir.7KG061300, Pavir.7KG096300, Pavir.1NG480600, Pavir.9NG166100, Pavir.7KG043800, Pavir.2KG082500,
Pavir.8KG319300, Pavir.5NG173100, Pavir.1KG493700, Pavir.1NG519400, Pavir.7NG390500, Pavir.9KG493300, Pavir.2KG163700, Pavir.J471900, Pavir.2KG028800, Pavir.5KG671700, Pavir.J425100, Pavir.5KG121400, Pavir.5KG762300, Pavir.5NG002900, Pavir.6NG071300, Pavir.2KG396600, Pavir.8KG169400, Pavir.9NG333600, Pavir.1NG068000, Pavir.1NG486800, Pavir.1NG539200, Pavir.2NG466400, Pavir.1KG048400, Pavir.1NG377100, Pavir.3KG145300,
Pavir.3KG166200, Pavir.9KG080900, Pavir.7KG346900, Pavir.4KG338300, Pavir.5KG153700, Pavir.5KG336700, Pavir.2KG258100, Pavir.J459900, Pavir.8NG232500, Pavir.2NG097800, Pavir.2NG167700, Pavir.3KG148000, Pavir.8NG114300, Pavir.6NG027600, Pavir.9KG205000, Pavir.1NG316300, Pavir.8NG255800, Pavir.9NG716700, Pavir.5NG601100, Pavir.1KG011000, Pavir.5NG337700, Pavir.2NG206000, Pavir.1NG317500, Pavir.5NG281300, Pavir.J458400,
Pavir.2KG585000, Pavir.5KG650800, Pavir.7NG188500, Pavir.9NG492300, Pavir.6NG363000, Pavir.7NG268000, Pavir.4KG279800, Pavir.5NG123800, Pavir.4KG114400, Pavir.2NG157500, Pavir.3KG309800, Pavir.9NG162000, Pavir.9NG631300, Pavir.9NG663400, Pavir.1NG519600, Pavir.8NG141400, Pavir.6NG024600, Pavir.7KG217600, Pavir.7NG114900, Pavir.2KG280800, Pavir.4NG269000, Pavir.1NG263400, Pavir.1KG310200, Pavir.6NG010500, Pavir.6NG006900,
Pavir.8KG221900, Pavir.4KG397300, Pavir.6NG353900, Pavir.9NG684600, Pavir.3NG213100, Pavir.5KG679200, Pavir.5NG550600, Pavir.5KG312500, Pavir.3NG246600, Pavir.3KG527600, Pavir.3KG198300, Pavir.3KG532900, Pavir.9NG116000, Pavir.5KG057700, Pavir.5KG459200, Pavir.9NG385100, Pavir.3KG353800, Pavir.3NG153200, Pavir.9NG678400, Pavir.7NG400100, Pavir.3KG542000, Pavir.8NG112000, Pavir.9NG055800, Pavir.8NG065100, Pavir.3KG358000,
Pavir.9KG131100, Pavir.6KG413400, Pavir.3KG044100, Pavir.2KG004100, Pavir.2NG402100, Pavir.1KG139300, Pavir.4NG148300, Pavir.5NG221200, Pavir.9NG073100, Pavir.1NG507900, Pavir.7KG346300, Pavir.7NG061700, Pavir.5KG056200, Pavir.1NG186100, Pavir.3KG523200, Pavir.J784300, Pavir.4NG194400, Pavir.6NG212500, Pavir.7NG226900, Pavir.2KG549200, Pavir.1KG242700, Pavir.9KG227900, Pavir.6KG313500, Pavir.5KG364400, Pavir.5KG459600,
Pavir.3KG287900, Pavir.1KG010100, Pavir.J388100, Pavir.7NG370600, Pavir.9KG062200, Pavir.7KG301400, Pavir.8NG346900, Pavir.9NG828300, Pavir.3KG488900, Pavir.9NG162700, Pavir.J210700, Pavir.3KG064300, Pavir.7KG041600, Pavir.J111300, Pavir.J288000, Pavir.4NG006200, Pavir.5KG617700, Pavir.3KG045500, Pavir.3KG554200, Pavir.1KG491500, Pavir.9NG028400, Pavir.5NG126700, Pavir.9KG189500, Pavir.4NG081700, Pavir.2KG512600,
Pavir.9KG180700, Pavir.2NG475200, Pavir.9NG116900, Pavir.8NG001400, Pavir.8NG132700, Pavir.5KG187900, Pavir.6KG340400, Pavir.3NG250800, Pavir.4NG200400, Pavir.9NG135600, Pavir.6KG268600, Pavir.8KG002400, Pavir.7KG369400, Pavir.3NG182300, Pavir.3NG145800, Pavir.1KG243000, Pavir.9NG355800, Pavir.1NG358100, Pavir.6KG092900, Pavir.6NG239300, Pavir.8NG299600, Pavir.3KG126700, Pavir.8NG204300, Pavir.9KG208900, Pavir.5KG630700,
Pavir.1NG142600, Pavir.9NG520500, Pavir.5KG507600, Pavir.7KG279300, Pavir.9KG477600, Pavir.9KG453400, Pavir.9KG369100, Pavir.1KG048700, Pavir.5KG154400, Pavir.3KG130700, Pavir.3KG097300, Pavir.1KG377800, Pavir.9NG488100, Pavir.3NG029000, Pavir.6NG215100, Pavir.7NG189000, Pavir.2KG175100, Pavir.1NG185600, Pavir.9KG215400, Pavir.7NG223000, Pavir.1KG060700, Pavir.2KG422300, Pavir.9KG316300, Pavir.7NG045600, Pavir.9NG315600,
Pavir.3NG158500, Pavir.9NG847500, Pavir.1NG565500, Pavir.8KG011700, Pavir.3NG200900, Pavir.5NG086800, Pavir.5KG281100, Pavir.1NG500000, Pavir.2NG601500, Pavir.5NG151400, Pavir.9NG069100, Pavir.9NG525300, Pavir.2NG289400, Pavir.2KG369200, Pavir.7NG225200, Pavir.2KG076900, Pavir.5NG320100, Pavir.2KG316700, Pavir.3NG131700, Pavir.8KG267500, Pavir.8KG095100, Pavir.9NG192100, Pavir.4NG006300, Pavir.2NG577600, Pavir.J574600,
Pavir.3KG333500, Pavir.2KG490000, Pavir.J616600, Pavir.2NG183400, Pavir.2KG584700, Pavir.4KG137600, Pavir.9KG638000, Pavir.5NG639100, Pavir.1KG289900, Pavir.2NG554000, Pavir.3KG461900, Pavir.6KG231200, Pavir.7NG063500, Pavir.6NG362200, Pavir.6KG153700, Pavir.3NG024100, Pavir.J689700, Pavir.3KG047400, Pavir.7KG044200, Pavir.5KG139300, Pavir.6KG011500, Pavir.9KG628000, Pavir.9KG429300, Pavir.9NG424300, Pavir.9KG008200,
Pavir.5KG046500, Pavir.J260600, Pavir.5KG115700, Pavir.5NG084300, Pavir.3KG521900, Pavir.3KG410000, Pavir.8NG029500, Pavir.5KG153200, Pavir.3KG187300, Pavir.7KG157000, Pavir.8KG082500, Pavir.3KG520100, Pavir.4KG181200, Pavir.7NG217700, Pavir.5NG273900, Pavir.6NG239500, Pavir.5NG241900, Pavir.7NG365100, Pavir.5KG010000, Pavir.5KG735100, Pavir.5KG252400, Pavir.5KG737500, Pavir.7KG161500, Pavir.9NG582700, Pavir.1KG431100,
Pavir.1KG269200, Pavir.1KG262300, Pavir.5KG400100, Pavir.1NG243200, Pavir.5NG269500, Pavir.9NG690100, Pavir.2KG310000, Pavir.2KG543000, Pavir.6KG265800, Pavir.1NG536800, Pavir.1KG256600, Pavir.3KG556000, Pavir.1NG312500, Pavir.9KG470100, Pavir.9NG681400, Pavir.3NG155900, Pavir.1NG152100, Pavir.6NG228600, Pavir.7KG288100, Pavir.5NG403900, Pavir.5NG242300, Pavir.7NG421400, Pavir.J663600, Pavir.5KG776200, Pavir.6NG294500,
Pavir.9KG286300, Pavir.9KG428200, Pavir.5KG264400, Pavir.1NG298400, Pavir.6NG015800, Pavir.1KG549300, Pavir.7NG202600, Pavir.1NG544200, Pavir.2KG063000, Pavir.2KG374300, Pavir.5KG268200, Pavir.6NG189700, Pavir.9NG665000, Pavir.1KG521100, Pavir.1NG486300, Pavir.9KG091900, Pavir.3NG156500, Pavir.8KG024200, Pavir.1NG343200, Pavir.9NG229100, Pavir.5KG726700, Pavir.9NG151700, Pavir.6KG090300, Pavir.3KG504200, Pavir.9NG302700,
Pavir.1NG070100, Pavir.8NG334000, Pavir.2NG435700, Pavir.J715300, Pavir.2NG229100, Pavir.9KG529100, Pavir.9NG733100, Pavir.3KG065500, Pavir.5NG120000, Pavir.1NG051300, Pavir.6NG290600, Pavir.J043600, Pavir.J089500, Pavir.7KG193000, Pavir.4KG393900, Pavir.7KG216200, Pavir.9NG732000, Pavir.4KG171500, Pavir.9NG612600, Pavir.2KG458600, Pavir.J256000, Pavir.5NG492700, Pavir.8NG063100, Pavir.2KG246700, Pavir.6KG225900,
Pavir.7KG157100, Pavir.4NG333800, Pavir.2KG244400, Pavir.1KG094400, Pavir.2NG377200, Pavir.5KG291200, Pavir.2NG173000, Pavir.4KG287000, Pavir.7NG447000, Pavir.3NG241300, Pavir.5KG423900, Pavir.8KG285200, Pavir.2NG366400, Pavir.6NG360400, Pavir.9KG653700, Pavir.6KG042300, Pavir.J256800, Pavir.J159700, Pavir.8NG016200, Pavir.4NG071100, Pavir.9KG213600, Pavir.J531400, Pavir.2NG134300, Pavir.4KG363300, Pavir.8NG156100,
Pavir.6KG325400, Pavir.5KG580900, Pavir.9KG388100, Pavir.1KG445100, Pavir.2KG269500, Pavir.6NG320700, Pavir.J055700, Pavir.8KG133400, Pavir.2NG386300, Pavir.7NG441600, Pavir.1KG338700, Pavir.9NG168900, Pavir.5NG604200, Pavir.7KG259000, Pavir.6KG301200, Pavir.6NG338400, Pavir.8KG299600, Pavir.3KG517800, Pavir.5KG149500, Pavir.4NG123500, Pavir.5NG389300, Pavir.1KG085300, Pavir.9KG417000, Pavir.3KG464100, Pavir.3NG187000,
Pavir.6NG084500, Pavir.9NG194800, Pavir.9NG839300, Pavir.J508300, Pavir.9KG098100, Pavir.2NG646600, Pavir.9KG022800, Pavir.6NG280800, Pavir.9KG419100, Pavir.2KG399200, Pavir.8KG048800, Pavir.2NG297000, Pavir.1NG194500, Pavir.9KG561000, Pavir.2KG548700, Pavir.8NG350200, Pavir.1NG200100, Pavir.7KG062800, Pavir.9NG440500, Pavir.J576700, Pavir.J056200, Pavir.4KG183100, Pavir.5NG574500, Pavir.4NG241600, Pavir.7KG324300,
Pavir.2NG173300, Pavir.1NG450200, Pavir.7KG369300, Pavir.9KG159800, Pavir.2NG013100, Pavir.9NG401100, Pavir.8NG240700, Pavir.1NG182000, Pavir.8KG054400, Pavir.J601700, Pavir.9KG478300, Pavir.3KG554900, Pavir.9NG290100, Pavir.5KG001000, Pavir.J426700, Pavir.8KG219900, Pavir.8NG234400, Pavir.1NG413800, Pavir.6NG070000, Pavir.8NG282800, Pavir.5KG727600, Pavir.3NG137700, Pavir.9NG828000, Pavir.3KG253600, Pavir.6KG148100,
Pavir.5NG122700, Pavir.5NG274900, Pavir.3NG075100, Pavir.5KG224300, Pavir.3KG459700, Pavir.2NG376500, Pavir.3NG241200, Pavir.1KG025500, Pavir.2NG220800, Pavir.9KG365000, Pavir.9KG328400, Pavir.9NG290200, Pavir.8KG386700, Pavir.9KG005000, Pavir.1KG171400, Pavir.5KG617600, Pavir.8KG353400, Pavir.3KG017200, Pavir.9NG639600, Pavir.7NG037600, Pavir.9KG197300, Pavir.3KG124000, Pavir.9NG500200, Pavir.5NG238200, Pavir.7KG412700,
Pavir.1NG075500, Pavir.5NG212800, Pavir.1KG219900, Pavir.5NG306900, Pavir.2NG582100, Pavir.4NG242600, Pavir.9NG035100, Pavir.J319100, Pavir.J301500, Pavir.4KG009800, Pavir.8NG238900, Pavir.2NG391500, Pavir.9NG692600, Pavir.6KG270200, Pavir.9NG738400, Pavir.7KG152500, Pavir.6NG075000, Pavir.3KG446500, Pavir.6KG362000, Pavir.J382500, Pavir.1NG478800, Pavir.4NG200200, Pavir.9KG637200, Pavir.5NG238000, Pavir.8KG119100,
Pavir.5KG158300, Pavir.8NG142800, Pavir.8KG096000, Pavir.5KG091100, Pavir.9KG338800, Pavir.9NG162500, Pavir.2KG429100, Pavir.4KG173100, Pavir.7KG012700, Pavir.J642200, Pavir.2KG571200, Pavir.2NG153600, Pavir.9NG456000, Pavir.2KG580500, Pavir.5NG199100, Pavir.J181800, Pavir.1NG291400, Pavir.5NG208200, Pavir.5KG518400, Pavir.5KG374800, Pavir.5NG360600, Pavir.7KG426200, Pavir.9NG669200, Pavir.8NG111600, Pavir.8KG082700,
Pavir.1KG421000, Pavir.J639300, Pavir.5NG074200, Pavir.8NG247700, Pavir.3KG507800, Pavir.7KG165200, Pavir.4KG297500, Pavir.1KG197400, Pavir.3NG134200, Pavir.4NG240700, Pavir.2KG141600, Pavir.9KG551500, Pavir.5NG136900, Pavir.1KG013600, Pavir.1NG283600, Pavir.7NG328100, Pavir.5KG360500, Pavir.3NG061700, Pavir.6NG256000, Pavir.9NG345100, Pavir.2NG127300, Pavir.3KG163900, Pavir.9KG222200, Pavir.3KG241700, Pavir.2NG233500,
Pavir.J616700, Pavir.J076700, Pavir.9NG387600, Pavir.5NG337000, Pavir.3KG514900, Pavir.3NG136200, Pavir.3NG065900, Pavir.7NG038200, Pavir.1KG501900, Pavir.2KG201200, Pavir.1NG047400, Pavir.2NG517000, Pavir.4NG011900, Pavir.J223500, Pavir.9KG499800, Pavir.9NG229800, Pavir.3KG515500, Pavir.7NG313700, Pavir.9NG448700, Pavir.3KG517900, Pavir.2NG505400, Pavir.5NG020400, Pavir.6KG048500, Pavir.4KG014800, Pavir.1NG470500,
Pavir.7KG226300, Pavir.6NG300900, Pavir.J747600, Pavir.1NG470300, Pavir.2KG274400, Pavir.9NG193200, Pavir.9KG126100, Pavir.6KG234500, Pavir.5NG008500, Pavir.5NG475600, Pavir.7KG004000, Pavir.6KG307700, Pavir.1KG382000, Pavir.4NG271300, Pavir.7NG438000, Pavir.1NG190000, Pavir.5KG628800, Pavir.5KG598600, Pavir.1KG029600, Pavir.3KG358100, Pavir.7NG122900, Pavir.9NG703100, Pavir.6NG154500, Pavir.J788500, Pavir.5KG038100,
Pavir.2NG321800, Pavir.4NG039700, Pavir.7NG310200, Pavir.9NG672200, Pavir.5NG472600, Pavir.9KG497500, Pavir.1KG361900, Pavir.3KG552300, Pavir.6NG196600, Pavir.6KG029900, Pavir.2KG192300, Pavir.5KG713000, Pavir.2KG069200, Pavir.1NG553900, Pavir.5KG755600, Pavir.9NG367700, Pavir.3KG147000, Pavir.4KG074100, Pavir.2NG291100, Pavir.2NG333900, Pavir.7NG179600, Pavir.9NG059700, Pavir.2NG398000, Pavir.3KG028600, Pavir.9KG166400,
Pavir.5NG161300, Pavir.4NG009600, Pavir.9NG609100, Pavir.9NG464500, Pavir.4KG409400, Pavir.8NG226000, Pavir.3KG554700, Pavir.2KG034100, Pavir.5KG284600, Pavir.6NG240300, Pavir.4KG333800, Pavir.2KG388300, Pavir.3KG060200, Pavir.9NG178900, Pavir.6KG142100, Pavir.1KG321800, Pavir.2KG152200, Pavir.1NG335700, Pavir.7KG240800, Pavir.8KG254600, Pavir.4KG363000, Pavir.8NG029700, Pavir.5NG379200, Pavir.5NG184900, Pavir.5NG495900,
Pavir.4NG064100, Pavir.5NG361900, Pavir.1NG417700, Pavir.2NG424500, Pavir.9NG486300, Pavir.3NG186600, Pavir.5NG074300, Pavir.9KG398600, Pavir.4NG001700, Pavir.4NG303000, Pavir.1KG369500, Pavir.5KG586900, Pavir.2NG499700, Pavir.7NG313200, Pavir.8NG049100, Pavir.1NG024500, Pavir.2NG187500, Pavir.6NG233100, Pavir.9KG256600, Pavir.9NG244600, Pavir.3KG092000, Pavir.9NG100000, Pavir.6NG355200, Pavir.5NG182200, Pavir.4NG335900,
Pavir.5KG121200, Pavir.2NG257300, Pavir.2NG403000, Pavir.J175700, Pavir.5KG543400, Pavir.2NG434000, Pavir.5NG527900, Pavir.J435600, Pavir.J764900, Pavir.1NG014100, Pavir.J038900, Pavir.4KG292000, Pavir.7KG371300, Pavir.9KG388900, Pavir.2KG079800, Pavir.2NG512100, Pavir.5NG519400, Pavir.2NG629000, Pavir.7NG263300, Pavir.3KG225300, Pavir.9NG728700, Pavir.5KG459500, Pavir.6NG123900, Pavir.8KG035200, Pavir.5KG054400,
Pavir.3KG242200, Pavir.2KG595300, Pavir.5KG269700, Pavir.J320000, Pavir.5NG410800, Pavir.2KG476100, Pavir.9KG275000, Pavir.1NG143200, Pavir.1KG557900, Pavir.J534100, Pavir.4NG323000, Pavir.8NG169000, Pavir.5KG534400, Pavir.8KG221000, Pavir.3NG167900, Pavir.2KG527300, Pavir.2KG339900, Pavir.8KG142200, Pavir.9KG636500, Pavir.2NG262000, Pavir.1KG139100, Pavir.7KG077900, Pavir.7KG035300, Pavir.1KG242200, Pavir.5NG116700,
Pavir.2NG600000, Pavir.9NG386400, Pavir.5KG249000, Pavir.9NG571100, Pavir.6NG090800, Pavir.9NG747200, Pavir.5KG119900, Pavir.8NG027300, Pavir.7KG001900, Pavir.J345300, Pavir.1NG189900, Pavir.5NG070600, Pavir.J338000, Pavir.9NG413600, Pavir.8KG376100, Pavir.1NG264400, Pavir.5KG295900, Pavir.5NG514100, Pavir.5KG578100, Pavir.J086600, Pavir.9NG095200, Pavir.9KG332000, Pavir.2NG592600, Pavir.3KG199500, Pavir.6KG265300,
Pavir.9NG435700, Pavir.3KG074300, Pavir.3NG325700, Pavir.6KG242200, Pavir.9KG490400, Pavir.4KG334700, Pavir.9NG200800, Pavir.3NG307900, Pavir.9NG218800, Pavir.J705200, Pavir.7KG357900, Pavir.5NG641700, Pavir.4NG154000, Pavir.J387600, Pavir.2KG174300, Pavir.9NG471400, Pavir.5KG081300, Pavir.5KG682800, Pavir.2NG065800, Pavir.5KG421100, Pavir.3NG035500, Pavir.3KG476500, Pavir.8KG362900, Pavir.2NG409000, Pavir.8KG395200,
Pavir.5KG191200, Pavir.J254700, Pavir.5KG258400, Pavir.3NG021800, Pavir.9NG207900, Pavir.6NG367700, Pavir.9NG821000, Pavir.5NG401800, Pavir.9NG746200, Pavir.6KG409200, Pavir.1NG364700, Pavir.6KG071400, Pavir.5NG487800, Pavir.2KG435400, Pavir.3NG106700, Pavir.3NG049400, Pavir.2KG300500, Pavir.1NG003600, Pavir.1KG196500, Pavir.9NG313400, Pavir.4NG274100, Pavir.3KG072800, Pavir.J646200, Pavir.7NG342700, Pavir.8KG033900,
Pavir.9NG196200, Pavir.3KG250500, Pavir.J652200, Pavir.5KG593500, Pavir.1KG208500, Pavir.7KG053300, Pavir.5NG052700, Pavir.2NG204400, Pavir.4KG209300, Pavir.J521300, Pavir.2NG103200, Pavir.2KG101200, Pavir.8KG109300, Pavir.9KG520600, Pavir.2KG543300, Pavir.9NG454700, Pavir.6KG101700, Pavir.9KG222100, Pavir.8KG313000, Pavir.8NG150800, Pavir.2KG433500, Pavir.6KG039500, Pavir.6NG004500, Pavir.5KG240500, Pavir.6NG221700,
Pavir.9KG357200, Pavir.5KG724900, Pavir.4NG079100, Pavir.1NG330600, Pavir.J721700, Pavir.4NG078400, Pavir.5KG064600, Pavir.5KG137500, Pavir.4KG103600, Pavir.6KG154200, Pavir.2NG379900, Pavir.6KG045700, Pavir.4KG352000, Pavir.8KG063700, Pavir.3KG172000, Pavir.1KG003500, Pavir.1NG073600, Pavir.2NG380500, Pavir.3KG102100, Pavir.6KG134900, Pavir.5KG704000, Pavir.2KG160200, Pavir.2KG042900, Pavir.6NG161000, Pavir.5NG454400,
Pavir.7NG025600, Pavir.3KG210700, Pavir.1KG247300, Pavir.5NG326000, Pavir.2NG213600, Pavir.5KG404100, Pavir.3NG227000, Pavir.5NG470500, Pavir.5KG160100, Pavir.4NG248300, Pavir.5NG170300, Pavir.1NG156100, Pavir.1KG227100, Pavir.8KG367900, Pavir.9KG253600, Pavir.3NG220200, Pavir.3NG046400, Pavir.6KG232200, Pavir.9NG001200, Pavir.J716400, Pavir.2NG158300, Pavir.5KG432000, Pavir.3KG452300, Pavir.1KG017300, Pavir.1NG028800,
Pavir.8KG357800, Pavir.6KG278600, Pavir.9NG605400, Pavir.5KG514300, Pavir.3KG303100, Pavir.1KG104200, Pavir.2NG357700, Pavir.5NG620500, Pavir.6NG220700, Pavir.5KG562000, Pavir.7KG428300, Pavir.5NG527100, Pavir.J444100, Pavir.9NG161800, Pavir.1NG251700, Pavir.8KG050300, Pavir.6KG232300, Pavir.3KG091000, Pavir.9NG241100, Pavir.2NG569400, Pavir.3NG269900, Pavir.7NG284600, Pavir.8NG161400, Pavir.2NG151400, Pavir.2NG437300,
Pavir.7NG391800, Pavir.7NG116300, Pavir.8NG123900, Pavir.6KG100400, Pavir.J619500, Pavir.6KG370500, Pavir.5NG487200, Pavir.3KG123800, Pavir.2NG100600, Pavir.9KG024200, Pavir.4NG059700, Pavir.6KG049200, Pavir.4NG340000, Pavir.9NG450900, Pavir.9NG698900, Pavir.2NG207400, Pavir.2NG369000, Pavir.2KG175000, Pavir.2KG122700, Pavir.2KG291900, Pavir.J611300, Pavir.9KG415800, Pavir.7KG045400, Pavir.9KG545500, Pavir.5NG633100,
Pavir.7KG202700, Pavir.5KG000400, Pavir.9NG682900, Pavir.5NG147200, Pavir.9NG528500, Pavir.2KG033600, Pavir.5KG743700, Pavir.8NG092200, Pavir.3KG342900, Pavir.9KG160300, Pavir.6NG296100, Pavir.2NG086600, Pavir.8NG043300, Pavir.9KG428300, Pavir.8KG016600, Pavir.5NG199200, Pavir.J735100, Pavir.1KG197800, Pavir.3KG030000, Pavir.2NG202400, Pavir.5NG144500, Pavir.2KG491600, Pavir.6NG051300, Pavir.9KG297100, Pavir.3KG095600,
Pavir.2NG138200, Pavir.6KG062200, Pavir.9NG180600, Pavir.7NG218700, Pavir.2NG039100, Pavir.8NG230100, Pavir.J230500, Pavir.6NG298000, Pavir.4KG244700, Pavir.9KG078400, Pavir.1KG228200, Pavir.2KG131600, Pavir.3KG178200, Pavir.7KG303000, Pavir.8NG126500, Pavir.1NG512700, Pavir.J274300, Pavir.9NG429500, Pavir.7NG339600, Pavir.1NG224300, Pavir.2KG292600, Pavir.4KG346700, Pavir.9NG732800, Pavir.9NG346700, Pavir.2KG538500,
Pavir.9NG298900, Pavir.2NG121800, Pavir.1KG498200, Pavir.9NG574200, Pavir.4KG323600, Pavir.3NG038500, Pavir.4NG273600, Pavir.6KG308300, Pavir.4KG089800, Pavir.4KG372000, Pavir.7KG255400, Pavir.2NG225100, Pavir.J479500, Pavir.1NG415200, Pavir.J411400, Pavir.8KG273200, Pavir.1NG449000, Pavir.3KG110000, Pavir.9KG197800, Pavir.J603400, Pavir.7NG322200, Pavir.5KG182400, Pavir.2KG443800, Pavir.3KG217600, Pavir.5NG509900,
Pavir.9KG646300, Pavir.6KG343900, Pavir.8KG049900, Pavir.6NG250300, Pavir.J017100, Pavir.5NG583300, Pavir.5KG473800, Pavir.9KG468000, Pavir.7NG122000, Pavir.2NG377100, Pavir.5KG091300, Pavir.3KG539800, Pavir.2KG329100, Pavir.9KG489100, Pavir.2KG075000, Pavir.3KG410300, Pavir.4KG362100, Pavir.7NG420400, Pavir.1KG299100, Pavir.5KG454000, Pavir.7NG293800, Pavir.3KG426600, Pavir.9NG078500, Pavir.9KG201900, Pavir.5NG237500,
Pavir.5KG144300, Pavir.1NG035500, Pavir.3KG464400, Pavir.5NG405300, Pavir.1NG128500, Pavir.4KG408800, Pavir.5NG349100, Pavir.4KG098000, Pavir.2KG568100, Pavir.J056700, Pavir.8KG363900, Pavir.9NG339300, Pavir.4NG183300, Pavir.9KG014400, Pavir.2KG531900, Pavir.6KG043700, Pavir.2NG298800, Pavir.6KG290600, Pavir.J600000, Pavir.4NG265000, Pavir.1NG345000, Pavir.5KG078400, Pavir.J217000, Pavir.9KG622900, Pavir.1NG519300,
Pavir.4NG059400, Pavir.5KG327800, Pavir.7KG177700, Pavir.1KG005700, Pavir.1KG468700, Pavir.J687200, Pavir.7NG245200, Pavir.9NG617900, Pavir.6NG221800, Pavir.5NG135500, Pavir.2NG223900, Pavir.6KG022400, Pavir.2NG306600, Pavir.4KG214800, Pavir.4KG339600, Pavir.9NG492800, Pavir.2KG172500, Pavir.6KG258700, Pavir.3KG028100, Pavir.9NG837000, Pavir.9NG138900, Pavir.1KG532200, Pavir.5KG004900, Pavir.7NG229600, Pavir.9KG623000,
Pavir.9NG381000, Pavir.1KG538300, Pavir.2NG051900, Pavir.8KG039700, Pavir.3KG114100, Pavir.2NG580800, Pavir.9NG723300, Pavir.9KG055600, Pavir.4NG137100, Pavir.7KG147000, Pavir.J610300, Pavir.1NG564100, Pavir.2KG545200, Pavir.9NG283800, Pavir.5NG574100, Pavir.1KG513400, Pavir.J412500, Pavir.4KG151600, Pavir.J712600, Pavir.6NG123500, Pavir.5KG288000, Pavir.3NG310600, Pavir.J121800, Pavir.9KG082400, Pavir.8NG076900,
Pavir.1NG544000, Pavir.6KG021400, Pavir.J788400, Pavir.J603000, Pavir.2KG347700, Pavir.9NG068500, Pavir.9NG310000, Pavir.7NG344400, Pavir.9NG718500, Pavir.6KG174100, Pavir.J139200, Pavir.6KG050600, Pavir.6KG201100, Pavir.2NG473900, Pavir.9KG474800, Pavir.9KG299400, Pavir.J212800, Pavir.6NG028900, Pavir.2NG368800, Pavir.1NG410600, Pavir.1KG075000, Pavir.9KG201600, Pavir.9KG089800, Pavir.9KG335000, Pavir.4KG214300
